L-arginine biosynthesis in Metapseudomonas lalkuanensis

Class: Amino-acid biosynthesis. Proteins placed by automatic annotation (unreviewed entries).

Sub-pathway: N(2)-acetyl-L-ornithine from L-glutamate
Step 1 of 4: amino-acid N-acetyltransferase (EC 2.3.1.1). Genes: argA (FXN65_26625, A0A5J6QRU0)
  L-glutamate + acetyl-CoA = N-acetyl-L-glutamate + CoA + H(+) [RHEA:24292]
Step 1 of 4: amino-acid N-acetyltransferase (EC 2.3.1.1); glutamate N-acetyltransferase (EC 2.3.1.35). Genes: argJ (FXN65_05060, A0A5J6QLL5)
  L-glutamate + acetyl-CoA = N-acetyl-L-glutamate + CoA + H(+) [RHEA:24292]
  N(2)-acetyl-L-ornithine + L-glutamate = N-acetyl-L-glutamate + L-ornithine [RHEA:15349]
Step 2 of 4: acetylglutamate kinase (EC 2.7.2.8). Genes: argB (FXN65_27170, A0A5J6QT16)
  N-acetyl-L-glutamate + ATP = N-acetyl-L-glutamyl 5-phosphate + ADP [RHEA:14629]
Step 3 of 4: N-acetyl-gamma-glutamyl-phosphate reductase (EC 1.2.1.38). Genes: argC (FXN65_02760, A0A5J6QKE6)
  N-acetyl-L-glutamate 5-semialdehyde + phosphate + NADP(+) = N-acetyl-L-glutamyl 5-phosphate + NADPH + H(+) [RHEA:21588]
Step 4 of 4: acetylornithine transaminase (EC 2.6.1.11). Genes: argD (FXN65_20695, A0A5J6QPG5)
  N(2)-acetyl-L-ornithine + 2-oxoglutarate = N-acetyl-L-glutamate 5-semialdehyde + L-glutamate [RHEA:18049]

Sub-pathway: carbamoyl phosphate from bicarbonate
Step 1 of 1: carbamoyl-phosphate synthase (glutamine-hydrolyzing) (EC 6.3.5.5). Genes: carA (FXN65_23815, A0A5J6QR27)
  hydrogencarbonate + L-glutamine + 2 ATP + H2O = carbamoyl phosphate + L-glutamate + 2 ADP + phosphate + 2 H(+) [RHEA:18633]
  L-glutamine + H2O = L-glutamate + NH4(+) [RHEA:15889]
Step 1 of 1: carbamoyl-phosphate synthase (glutamine-hydrolyzing) (EC 6.3.5.5); carbamoyl-phosphate synthase (ammonia) (EC 6.3.4.16). Genes: carB (FXN65_23805, A0A5J6QW43)
  hydrogencarbonate + L-glutamine + 2 ATP + H2O = carbamoyl phosphate + L-glutamate + 2 ADP + phosphate + 2 H(+) [RHEA:18633]
  hydrogencarbonate + NH4(+) + 2 ATP = carbamoyl phosphate + 2 ADP + phosphate + 2 H(+) [RHEA:18029]

Sub-pathway: L-arginine from L-ornithine and carbamoyl phosphate
Step 2 of 3: argininosuccinate synthase (EC 6.3.4.5). Genes: argG (FXN65_20860, A0A5J6QPW7)
  L-citrulline + L-aspartate + ATP = 2-(N(omega)-L-arginino)succinate + AMP + diphosphate + H(+) [RHEA:10932]
Step 3 of 3: argininosuccinate lyase (EC 4.3.2.1). Genes: argH (FXN65_26945, A0A5J6QXM7)
  2-(N(omega)-L-arginino)succinate = fumarate + L-arginine [RHEA:24020]
